Organism: Edaphosphingomonas laterariae. Proteins placed by automatic annotation (unreviewed entries).

Sub-pathway: L-homocysteine from O-succinyl-L-homoserine
Step 1 of 1. Genes: metZ (SAMN06295912_10399, A0A239CXB7)
  O-succinyl-L-homoserine + hydrogen sulfide = L-homocysteine + succinate [RHEA:27826]

Sub-pathway: L-homoserine from L-aspartate
Step 1 of 3: aspartate kinase (EC 2.7.2.4). Genes: SAMN06295912_101259 (A0A239BMW7)
  L-aspartate + ATP = 4-phospho-L-aspartate + ADP [RHEA:23776]
Step 2 of 3: aspartate-semialdehyde dehydrogenase (EC 1.2.1.11). Genes: asd (SAMN06295912_101348, A0A239BQP2)
  L-aspartate 4-semialdehyde + phosphate + NADP(+) = 4-phospho-L-aspartate + NADPH + H(+) [RHEA:24284]

Sub-pathway: O-acetyl-L-homoserine from L-homoserine
Step 1 of 1: homoserine O-acetyltransferase (EC 2.3.1.31). Genes: metAA (SAMN06295912_11421, A0A239GWC2)
  L-homoserine + acetyl-CoA = O-acetyl-L-homoserine + CoA [RHEA:13701]

Not placed at a step:
Other members. Genes: SAMN06295912_14216 (A0A239JZR2)

Pathway: L-methionine biosynthesis via de novo pathway (amino-acid biosynthesis) in Edaphosphingomonas laterariae.
